EMBL GEMs Sulfurivirga caldicuralii DSM 17737: Valine, leucine, and isoleucine metabolism
Organism: Sulfurivirga caldicuralii DSM 17737
15 reactions and 11 genes.
The model file names no subsystems; reactions are grouped by the subsystem or pathway that their identifiers have in BiGG, VMH, KEGG or MetaCyc, so a group may be only a fragment of its pathway.

1. Acetolactate synthase, EC 2.2.1.6
   H+ + 2 Pyruvate => (S)-2-Acetolactate + CO2  (cytosol)
   Genes: WP_074201497.1 and WP_074201498.1

2. Ketol-acid reductoisomerase (2,3-dihydroxy-3-methylbutanoate), EC 1.1.1.86
   (R)-2,3-Dihydroxy-3-methylbutanoate + NADP+ <=> (S)-2-Acetolactate + H+ + NADPH  (cytosol)
   Genes: WP_074201496.1

3. Dihydroxy-acid dehydratase (2,3-dihydroxy-3-methylbutanoate), EC 4.2.1.9
   (R)-2,3-Dihydroxy-3-methylbutanoate => 3-Methyl-2-oxobutanoate + H2O  (cytosol)
   Genes: WP_074200766.1 or WP_074201501.1

4. 2-isopropylmalate synthase, EC 2.3.3.13
   3-Methyl-2-oxobutanoate + Acetyl-CoA + H2O => 3-Carboxy-3-hydroxy-4-methylpentanoate + CoA + H+  (cytosol)
   Genes: WP_074201524.1

5. 2-isopropylmalate hydratase, EC 4.2.1.33
   2-Isopropylmaleate + H2O <=> 3-Carboxy-3-hydroxy-4-methylpentanoate  (cytosol)
   Genes: WP_074201045.1 and WP_074201046.1

6. Valine transaminase, EC 2.6.1.6
   2-Oxoglutarate + L-Valine <=> 3-Methyl-2-oxobutanoate + L-Glutamate  (cytosol)
   Genes: WP_074200794.1

7. Isoleucine transaminase, EC 2.6.1.42
   2-Oxoglutarate + L-Isoleucine <=> (S)-3-Methyl-2-oxopentanoate + L-Glutamate  (cytosol)
   Genes: WP_074200794.1

8. Leucine transaminase (irreversible), EC 2.6.1.67
   4-Methyl-2-oxopentanoate + L-Glutamate => 2-Oxoglutarate + L-Leucine  (cytosol)
   Genes: WP_074200794.1

9. 3-isopropylmalate dehydrogenase, EC 1.1.1.85
   3-Carboxy-2-hydroxy-4-methylpentanoate + NAD+ => 3-Carboxy-4-methyl-2-oxopentanoate + H+ + NADH  (cytosol)
   Genes: WP_074201047.1

10. 2-Oxo-4-methyl-3-carboxypentanoate decarboxylation, EC 1.1.1.85
   3-Carboxy-4-methyl-2-oxopentanoate + H+ => 4-Methyl-2-oxopentanoate + CO2  (cytosol)
   Genes: none (spontaneous)

11. 3-isopropylmalate dehydratase, EC 4.2.1.33
   3-Carboxy-2-hydroxy-4-methylpentanoate <=> 2-Isopropylmaleate + H2O  (cytosol)
   Genes: WP_074201045.1 and WP_074201046.1

12. L-threonine deaminase, EC 4.3.1.19
   L-Threonine => 2-Oxobutanoate + Ammonium  (cytosol)
   Genes: WP_074201016.1

13. 2-aceto-2-hydroxybutanoate synthase, EC 2.2.1.6
   2-Oxobutanoate + H+ + Pyruvate => (S)-2-Aceto-2-hydroxybutanoate + CO2  (cytosol)
   Genes: WP_074201497.1 and WP_074201498.1

14. Ketol-acid reductoisomerase (2-Acetolactate), EC 1.1.1.86
   (S)-2-Aceto-2-hydroxybutanoate + H+ + NADPH <=> (R)-2,3-Dihydroxy-3-methylpentanoate + NADP+  (cytosol)
   Genes: WP_074201496.1

15. Dihydroxy-acid dehydratase (2,3-dihydroxy-3-methylpentanoate), EC 4.2.1.9
   (R)-2,3-Dihydroxy-3-methylpentanoate => (S)-3-Methyl-2-oxopentanoate + H2O  (cytosol)
   Genes: WP_074200766.1 or WP_074201501.1

Genes: WP_074201497.1, WP_074201498.1, WP_074200766.1, WP_074201501.1, WP_074200794.1, WP_074201047.1, WP_074201045.1, WP_074201046.1, WP_074201524.1, WP_074201496.1, WP_074201016.1